A KEGG organism pathway
Organism: Staphylococcus halotolerans (Prokaryotes > Bacteria > Bacilli > Staphylococcus)
Projected from a reference pathway through KEGG orthologs, so not all of it need apply to this organism.
Only part of this genome's gene assignments is listed here.

Reactions
UDP-alpha-D-galactose <=> UDP-glucose. UDP-glucose <=> UDP-alpha-D-galactose (R00291, EC 5.1.3.2). Catalysed by UDP-glucose 4-epimerase: galE (AAB980_013070).
D-Tagatose 6-phosphate <=> D-Tagatose 1,6-bisphosphate. D-Tagatose 6-phosphate + ATP <=> D-Tagatose 1,6-bisphosphate + ADP (R03236, EC 2.7.1.11). Catalysed by 6-phosphofructokinase 1: pfkA (AAB980_001295).
D-Tagatose 6-phosphate <=> D-Tagatose 1,6-bisphosphate. CTP + D-Tagatose 6-phosphate <=> CDP + D-Tagatose 1,6-bisphosphate (R03237, EC 2.7.1.11). Catalysed by 6-phosphofructokinase 1: pfkA.
D-Tagatose 6-phosphate <=> D-Tagatose 1,6-bisphosphate. UTP + D-Tagatose 6-phosphate <=> UDP + D-Tagatose 1,6-bisphosphate (R03238, EC 2.7.1.11). Catalysed by 6-phosphofructokinase 1: pfkA.
D-Tagatose 6-phosphate <=> D-Tagatose 1,6-bisphosphate. ITP + D-Tagatose 6-phosphate <=> IDP + D-Tagatose 1,6-bisphosphate (R03239, EC 2.7.1.11). Catalysed by 6-phosphofructokinase 1: pfkA.

The pathway described above: Galactose metabolism - Staphylococcus halotolerans
KEGG pathway stam00052
Class: Metabolism > Carbohydrate metabolism
